POGK: predicted functional interactions
Reactome functional interaction network. Organism: Homo sapiens.

POGK has a predicted functional interaction (classifier score) with GON4L (0.88).